Organism: Brassica oleracea
Source: MapMan bin assignment (PLAZA 5.0)

Genes assigned to this bin (2):
- BolC6t39880H
- BolC9t60016H

MapMan bin: RNA processing > organelle machinery > pre-mRNA splicing > mitochondrial RNA splicing > group-II intron splicing > type-II splicing factor (nMAT3/4)
Identifier: 16.11.4.2.1.3
Parent bin: RNA processing > organelle machinery > pre-mRNA splicing > mitochondrial RNA splicing > group-II intron splicing
